One subsystem of Acinetobacter_bereziniae_strain_XH901_SEED_model (emmamglass/reconstructor), a genome-scale metabolic model of Acinetobacter bereziniae: 25 reactions and 38 genes.
The model file names no subsystems; reactions are grouped by the subsystem or pathway that their identifiers have in BiGG, VMH, KEGG or MetaCyc, so a group may be only a fragment of its pathway.

1. ATP:L-aspartate 4-phosphotransferase, EC 2.7.2.4
   ATP + L-Aspartate ⇌ ADP + 4-Phospho-L-aspartate  (cytosol_0)
   Genes: fig|106648.24.peg.1755

2. L-Aspartate-4-semialdehyde:NADP+ oxidoreductase (phosphorylating), EC 1.2.1.11
   NADPH + H+ + 4-Phospho-L-aspartate → NADP + Phosphate + L-Aspartate4-semialdehyde  (cytosol_0)
   Genes: fig|106648.24.peg.3845 or fig|106648.24.peg.3845

3. L-Homoserine:NAD+ oxidoreductase, EC 1.1.1.3
   NAD + L-Homoserine ⇌ NADH + H+ + L-Aspartate4-semialdehyde  (cytosol_0)
   Genes: fig|106648.24.peg.4009 or fig|106648.24.peg.4009

4. L-Homoserine:NADP+ oxidoreductase, EC 1.1.1.3
   NADP + L-Homoserine ⇌ NADPH + H+ + L-Aspartate4-semialdehyde  (cytosol_0)
   Genes: fig|106648.24.peg.4009 or fig|106648.24.peg.4009

5. ATP:(R)-glycerate 3-phosphotransferase, EC 2.7.1.31
   ATP + Glycerate ⇌ ADP + H+ + 3-Phosphoglycerate  (cytosol_0)
   Genes: fig|106648.24.peg.3816 or fig|106648.24.peg.238

6. 3-Phospho-D-glycerate:NAD+ 2-oxidoreductase, EC 1.1.1.95
   NAD + 3-Phosphoglycerate ⇌ NADH + H+ + 3-Phosphonooxypyruvate  (cytosol_0)
   Genes: fig|106648.24.peg.3931 or fig|106648.24.peg.3903 or fig|106648.24.peg.1631 or fig|106648.24.peg.103 or fig|106648.24.peg.3001

7. 3-Phosphoserine:2-oxoglutarate aminotransferase, EC 2.6.1.52
   2-Oxoglutarate + phosphoserine ⇌ L-Glutamate + 3-Phosphonooxypyruvate  (cytosol_0)
   Genes: fig|106648.24.peg.2809

8. glycine oxygen oxidoreductase deaminating, EC 1.4.3.19, 1.4.3.2, 1.4.3.3
   H2O + O2 + Glycine → NH3 + H2O2 + Glyoxalate  (cytosol_0)
   Genes: fig|106648.24.peg.864

9. D-Glycerate:NADP+ 2-oxidoreductase, EC 1.1.1.79, 1.1.1.81
   NADP + Glycerate ⇌ NADPH + H+ + Hydroxypyruvate  (cytosol_0)
   Genes: fig|106648.24.peg.1837 or fig|106648.24.peg.1837

10. D Glycerate NAD plus 2 oxidoreductase, EC 1.1.1.26, 1.1.1.29, 1.1.1.81
   NAD + Glycerate ⇌ NADH + H+ + Hydroxypyruvate  (cytosol_0)
   Genes: fig|106648.24.peg.1837 or fig|106648.24.peg.1837 or fig|106648.24.peg.1837

11. ATP:L-homoserine O-phosphotransferase, EC 2.7.1.39
   ATP + L-Homoserine ⇌ ADP + H+ + O-Phospho-L-homoserine  (cytosol_0)
   Genes: fig|106648.24.peg.3264 or fig|106648.24.peg.275

12. O phospho L homoserine phosphate lyase adding waterL threonine forming, EC 4.2.3.1, 4.2.99.2
   H2O + O-Phospho-L-homoserine → Phosphate + L-Threonine  (cytosol_0)
   Genes: fig|106648.24.peg.4010

13. L threonine ammonia lyase 2 oxobutanoate forming, EC 4.3.1.19
   L-Threonine → NH3 + 2-Oxobutyrate  (cytosol_0)
   Genes: fig|106648.24.peg.1960

14. L-Arginine:glycine amidinotransferase, EC 2.1.4.1
   Glycine + L-Arginine ⇌ Ornithine + Glycocyamine  (cytosol_0)
   Genes: fig|106648.24.peg.2501

15. O phospho L serine phosphohydrolase, EC 3.1.3.3
   H2O + phosphoserine → Phosphate + L-Serine  (cytosol_0)
   Genes: fig|106648.24.peg.4228 or fig|106648.24.peg.1456 or fig|106648.24.peg.3264 or fig|106648.24.peg.3861

16. 5,10-Methylenetetrahydrofolate:glycine hydroxymethyltransferase, EC 2.1.2.1
   H2O + Glycine + 5-10-Methylenetetrahydrofolate ⇌ L-Serine + Tetrahydrofolate  (cytosol_0)
   Genes: fig|106648.24.peg.1407

17. L serine hydro lyase adding 1 C indol 3 ylglycerol 3 phosphate L tryptophan and glyceraldehyde 3 phosphate forming, EC 4.2.1.20
   L-Serine + Indoleglycerol phosphate → H2O + L-Tryptophan + Glyceraldehyde3-phosphate  (cytosol_0)
   Genes: (fig|106648.24.peg.3694 and fig|106648.24.peg.628) or fig|106648.24.peg.865

18. S aminomethyldihydrolipoylprotein 6S tetrahydrofolate aminomethyltransferase ammonia forming, EC 2.1.2.10
   Tetrahydrofolate + S-Aminomethyldihydrolipoylprotein → NH3 + 5-10-Methylenetetrahydrofolate + Dihydrolipolprotein  (cytosol_0)
   Genes: (unknown gene and fig|106648.24.peg.2290) or fig|106648.24.peg.1522

19. dihydrolipoylprotein:NAD+ oxidoreductase, EC 1.8.1.4
   NAD + Dihydrolipolprotein ⇌ NADH + H+ + Lipoylprotein  (cytosol_0)
   Genes: fig|106648.24.peg.3669 or (fig|106648.24.peg.2290 and unknown genes and fig|106648.24.peg.2290)

20. rxn12191, EC 1.1.1.-, 1.1.1.1
   NADP + Choline ⇌ NADPH + H+ + Betaine aldehyde  (cytosol_0)
   Genes: fig|106648.24.peg.2560 or fig|106648.24.peg.100 or fig|106648.24.peg.4265 or fig|106648.24.peg.2546 or fig|106648.24.peg.1638 or fig|106648.24.peg.1024

21. p-cumic alcohol:NAD+ oxidoreductase, EC 1.2.1.8
   H2O + NAD + Betaine aldehyde → NADH + 2 H+ + BET  (cytosol_0)
   Genes: fig|106648.24.peg.3500

22. p-Cumic alcohol:NADP+ oxidoreductase, EC 1.2.1.8
   H2O + NADP + Betaine aldehyde → NADPH + 2 H+ + BET  (cytosol_0)
   Genes: fig|106648.24.peg.3500

23. choline dehydrogenase, EC 1.1.1.1
   NAD + Choline ⇌ NADH + H+ + Betaine aldehyde  (cytosol_0)
   Genes: fig|106648.24.peg.3501 or (fig|106648.24.peg.4265 or fig|106648.24.peg.100 or fig|106648.24.peg.2546 or fig|106648.24.peg.2560 or fig|106648.24.peg.1024 or fig|106648.24.peg.1638)

24. D-serine ammonia-lyase, EC 4.3.1.18
   D-Serine → NH3 + Pyruvate  (cytosol_0)
   Genes: fig|106648.24.peg.1125

25. Creatine amidinohydrolase, EC 3.5.3.3
   H2O + Creatine ⇌ Urea + Sarcosine  (cytosol_0)
   Genes: fig|106648.24.peg.101

Subsystem: Glycine, serine and threonine metabolism